Pathway: Fatty acid degradation - Nitratifractor salsuginis
KEGG pathway nsa00071
Organism: Nitratifractor salsuginis (Prokaryotes > Bacteria > Campylobacterota > Nitratifractor)
The steps and any description are KEGG's general ones. This genome's genes are matched to them by orthology.
Class: Metabolism > Lipid metabolism

Reactions
- Hexadecanoic acid <=> Palmitoyl-CoA. ATP + Hexadecanoic acid + CoA <=> AMP + Palmitoyl-CoA + Diphosphate (R01280, EC 6.2.1.3). Catalysed by long-chain-fatty-acid---CoA ligase: Nitsa_2016.
- Acyl-carrier protein + Long-chain fatty acid <=> Long-chain acyl-[acyl-carrier protein]. ATP + Long-chain fatty acid + Acyl-carrier protein <=> AMP + Diphosphate + Long-chain acyl-[acyl-carrier protein] (R01406, EC 6.2.1.20). Catalysed by acyl-[acyl-carrier-protein]-phospholipid O-acyltransferase / long-chain-fatty-acid--[acyl-carrier-protein] ligase: Nitsa_0776.

Modules complete in this genome
- beta-Oxidation, acyl-CoA synthesis (M00086)
